One subsystem of EMBL GEMs Ferrimicrobium acidiphilum DSM 19497, a genome-scale metabolic model of Ferrimicrobium acidiphilum DSM 19497: 13 reactions and 15 genes.
The model file names no subsystems; reactions are grouped by the subsystem or pathway that their identifiers have in BiGG, VMH, KEGG or MetaCyc, so a group may be only a fragment of its pathway.

1. Aspartate kinase, EC 2.7.2.4
   L-Aspartate + ATP <=> 4-Phospho-L-aspartate + ADP  (cytosol)
   Genes: FEAC_RS07860

2. Aspartate-semialdehyde dehydrogenase, EC 1.2.1.11
   L-Aspartate 4-semialdehyde + NADP+ + Phosphate <=> 4-Phospho-L-aspartate + H+ + NADPH  (cytosol)
   Genes: FEAC_RS07865

3. L-allo-threonine dehydrogenase, EC 1.1.1.381
   L-Allo-threonine + NADP+ <=> L-2-Amino-3-oxobutanoate + H+ + NADPH  (cytosol)
   Genes: FEAC_RS10460

4. Homoserine dehydrogenase (NADPH), EC 1.1.1.3
   L-Homoserine + NADP+ <=> L-Aspartate 4-semialdehyde + H+ + NADPH  (cytosol)
   Genes: WP_081900960.1

5. Dihydrodipicolinate synthase
   L-Aspartate 4-semialdehyde + Pyruvate => 2,3-Dihydrodipicolinate + H+ + 2 H2O  (cytosol)
   Genes: dapA or FEAC_RS05545

6. Dihydrodipicolinate reductase (NADPH), EC 1.3.1.26
   2,3-Dihydrodipicolinate + H+ + NADPH => NADP+ + 2,3,4,5-Tetrahydrodipicolinate  (cytosol)
   Genes: dapB

7. Tetrahydrodipicolinate succinylase, EC 2.3.1.117
   H2O + Succinyl-CoA + 2,3,4,5-Tetrahydrodipicolinate => CoA + N-Succinyl-2-L-amino-6-oxoheptanedioate  (cytosol)
   Genes: FEAC_RS03940

8. Succinyldiaminopimelate transaminase, EC 2.6.1.17
   2-Oxoglutarate + N-Succinyl-LL-2,6-diaminoheptanedioate <=> L-Glutamate + N-Succinyl-2-L-amino-6-oxoheptanedioate  (cytosol)
   Genes: FEAC_RS03945

9. Homoserine kinase, EC 2.7.1.39
   ATP + L-Homoserine => ADP + H+ + O-Phospho-L-homoserine  (cytosol)
   Genes: FEAC_RS04025

10. Threonine synthase, EC 4.2.3.1
   H2O + O-Phospho-L-homoserine => Phosphate + L-Threonine  (cytosol)
   Genes: thrC

11. Succinyl-diaminopimelate desuccinylase, EC 3.5.1.18
   H2O + N-Succinyl-LL-2,6-diaminoheptanedioate => LL-2,6-Diaminoheptanedioate + Succinate  (cytosol)
   Genes: dapE or FEAC_RS04910

12. Diaminopimelate epimerase, EC 5.1.1.7
   LL-2,6-Diaminoheptanedioate <=> Meso-2,6-Diaminoheptanedioate  (cytosol)
   Genes: miaA

13. Diaminopimelate decarboxylase, EC 4.1.1.20
   Meso-2,6-Diaminoheptanedioate + H+ => CO2 + L-Lysine  (cytosol)
   Genes: WP_035388698.1

Subsystem: Threonine and Lysine Metabolism